Path2Models BMID000000141856: Novobiocin biosynthesis
Organism: Brachypodium distachyon
1 reaction and 12 genes.
The model assigns no subsystems; reactions are grouped by the KEGG pathway of their KEGG reaction, so a group may be only a fragment of its pathway. Arrows are two-way because the pipeline did not curate directions.

1. L-tyrosine:2-oxoglutarate aminotransferase (MNXR32524_i), EC 2.6.1.1, 2.6.1.5, 2.6.1.57, 2.6.1.9
   2-oxoglutarate + L-tyrosine zwitterion <-> 3-(4-hydroxyphenyl)pyruvate + L-glutamate  (intracellular)
   Genes: LOC100822209 or LOC100825535 or LOC100828620 or LOC100831451 or LOC100841166 or LOC100824909 or LOC100826634 or LOC100830498 or LOC100831644 or LOC100833284 or LOC100840215 or LOC100827679